Trehalose biosynthesis in Nocardioides marmoriginsengisoli

Class: Glycan biosynthesis. Proteins placed by automatic annotation (unreviewed entries).

Member: trehalose-phosphatase (EC 3.1.3.12). Genes: otsB (EFK50_00470, A0A3N0CRW4)
  alpha,alpha-trehalose 6-phosphate + H2O = alpha,alpha-trehalose + phosphate [RHEA:23420]
